A KEGG organism pathway
Organism: Phoxinus phoxinus (Eurasian minnow)
The steps and any description are KEGG's general ones. This genome's genes are matched to them by orthology.
Only part of this genome's gene assignments is listed here.

## Reactions
1-(1-Alkenyl)-sn-glycero-3-phosphocholine => sn-Glycero-3-phosphocholine. 1-(1-Alkenyl)-sn-glycero-3-phosphocholine + H2O <=> Aldehyde + sn-Glycero-3-phosphocholine (R02745, EC 3.3.2.2). Catalysed by alkenylglycerophosphocholine hydrolase: tmem86a (306994201), tmem86b (307005862).
sn-Glycero-3-phosphoethanolamine => 1-(1-Alkenyl)-sn-glycero-3-phosphoethanolamine. 1-(1-Alkenyl)-sn-glycero-3-phosphoethanolamine + H2O <=> Aldehyde + sn-Glycero-3-phosphoethanolamine (R03415, EC 3.3.2.2). Catalysed by alkenylglycerophosphocholine hydrolase: tmem86a, tmem86b.
1-(1-Alkenyl)-sn-glycero-3-phosphoethanolamine => O-1-Alk-1-enyl-2-acyl-sn-glycero-3-phosphoethanolamine. Acyl-CoA + 1-(1-Alkenyl)-sn-glycero-3-phosphoethanolamine <=> CoA + O-1-Alk-1-enyl-2-acyl-sn-glycero-3-phosphoethanolamine (R04413, EC 2.3.1.121). Catalysed by lysophospholipid acyltransferase: lpcat4 (306993150).
O-1-Alk-1-enyl-2-acyl-sn-glycero-3-phosphoethanolamine => 1-(1-Alkenyl)-sn-glycero-3-phosphoethanolamine. O-1-Alk-1-enyl-2-acyl-sn-glycero-3-phosphoethanolamine + H2O <=> 1-(1-Alkenyl)-sn-glycero-3-phosphoethanolamine + Carboxylate (R07379, EC 3.1.1.4). Catalysed by secretory phospholipase A2: pla2g3 (306992034), pla2g12a (307000963), pla2g10 (307002094), pla2g1b (307011121); phospholipase B1, membrane-associated: LOC306983465 (306983465), plb1 (307008908); cytosolic phospholipase A2: pla2g4ab (306983340), pla2g4aa (306999576); calcium-independent phospholipase A2: pla2g6 (306987686).
1-(1-Alkenyl)-sn-glycero-3-phosphoethanolamine => 1-(1-Alkenyl)-sn-glycerol. 1-(1-Alkenyl)-sn-glycero-3-phosphoethanolamine + H2O <=> 1-(1-Alkenyl)-sn-glycerol + Ethanolamine phosphate (R07380, EC 3.1.4.-). Catalysed by ectonucleotide pyrophosphatase/phosphodiesterase family member 6: enpp6 (307007670).
1-(1-Alkenyl)-sn-glycero-3-phosphoethanolamine => 1-(1-Alkenyl)-sn-glycero-3-phosphate. 1-(1-Alkenyl)-sn-glycero-3-phosphoethanolamine + H2O <=> 1-(1-Alkenyl)-sn-glycero-3-phosphate + Ethanolamine (R07388, EC 3.1.4.39). Catalysed by ectonucleotide pyrophosphatase/phosphodiesterase family member 2: enpp2l (306987633), enpp2 (307004953); lysophospholipase D: gdpd3b (306989219), gdpd1 (306996648), gdpd3a (307004765).
O-1-Alk-1-enyl-2-acyl-sn-glycero-3-phosphoethanolamine => 2-Acyl-1-(1-alkenyl)-sn-glycero-3-phosphate. O-1-Alk-1-enyl-2-acyl-sn-glycero-3-phosphoethanolamine + H2O <=> 2-Acyl-1-(1-alkenyl)-sn-glycero-3-phosphate + Ethanolamine (R07385, EC 3.1.4.4). Catalysed by phospholipase D3/4: pld3 (307003048).
1-Organyl-2-lyso-sn-glycero-3-phosphocholine => 2-Acetyl-1-alkyl-sn-glycero-3-phosphocholine. Acetyl-CoA + 1-Organyl-2-lyso-sn-glycero-3-phosphocholine <=> CoA + 2-Acetyl-1-alkyl-sn-glycero-3-phosphocholine (R03437, EC 2.3.1.67). Catalysed by lysophospholipid acyltransferase: lpcat4.
1-Radyl-2-acyl-sn-glycero-3-phosphocholine => 1-Organyl-2-lyso-sn-glycero-3-phosphocholine. 1-Radyl-2-acyl-sn-glycero-3-phosphocholine + H2O <=> 1-Organyl-2-lyso-sn-glycero-3-phosphocholine + Carboxylate (R07387, EC 3.1.1.4). Catalysed by secretory phospholipase A2: pla2g3, pla2g12a, pla2g10, pla2g1b; phospholipase B1, membrane-associated: LOC306983465, plb1; cytosolic phospholipase A2: pla2g4ab, pla2g4aa; calcium-independent phospholipase A2: pla2g6.
2-Acyl-1-alkyl-sn-glycero-3-phosphate => 1-Alkyl-2-acylglycerol. 2-Acyl-1-alkyl-sn-glycero-3-phosphate + H2O <=> 1-Alkyl-2-acylglycerol + Orthophosphate (R04162, EC 3.1.3.4). Catalysed by phospholipid phosphatase: plpp2b (306987694), plpp1a (306991240), ppap2d (306994562), plpp2a (306998619), plpp1b (307011198), plpp3 (307012777).
Galactosyl-1-alkyl-2-acylglycerol => Seminolipid. 3'-Phosphoadenylyl sulfate + Galactosyl-1-alkyl-2-acylglycerol <=> Adenosine 3',5'-bisphosphate + Seminolipid (R10805, EC 2.8.2.11). Catalysed by galactosylceramide sulfotransferase: gal3st1b (306991862), gal3st1a (306995057).

The pathway described above: Ether lipid metabolism - Phoxinus phoxinus (Eurasian minnow)
KEGG pathway pphx00565
Class: Metabolism > Lipid metabolism
